One subsystem of KBase model GCF_000006175.1, a genome-scale metabolic model of Methanococcus voltae A3: 4 reactions and 5 genes.
The model file names no subsystems; reactions are grouped by the subsystem or pathway that their identifiers have in BiGG, VMH, KEGG or MetaCyc, so a group may be only a fragment of its pathway.

1. (S)-malate:NAD+ oxidoreductase, EC 1.1.1.299, 1.1.1.37
   NAD + L-Malate ⇌ NADH + Oxaloacetate + H+  (cytosol)
   Genes: MVOL_RS04475

2. Succinate:CoA ligase (ADP-forming), EC 6.2.1.5
   ATP + CoA + Succinate ⇌ ADP + Phosphate + Succinyl-CoA  (cytosol)
   Genes: MVOL_RS04620 and MVOL_RS02140

3. (S)-malate hydro-lyase (fumarate-forming), EC 4.2.1.2
   L-Malate ⇌ H2O + Fumarate  (cytosol)
   Genes: MVOL_RS06735 and MVOL_RS05575

4. Pyruvate:carbon-dioxide ligase (ADP-forming), EC 6.4.1.1
   ATP + Pyruvate + H2CO3 → ADP + Phosphate + Oxaloacetate + H+  (cytosol)

Subsystem: Citrate cycle (TCA cycle)